Carnitine biosynthesis in Cercocebus atys

Class: Amine and polyamine biosynthesis. Proteins placed by automatic annotation (unreviewed entries).

Member: trimethyllysine dioxygenase (EC 1.14.11.8). Genes: ENSCATG00000021587.1 (A0A2K5L2K6)
  N(6),N(6),N(6)-trimethyl-L-lysine + 2-oxoglutarate + O2 = (3S)-3-hydroxy-N(6),N(6),N(6)-trimethyl-L-lysine + succinate + CO2 [RHEA:14181]
Member: gamma-butyrobetaine dioxygenase (EC 1.14.11.1). Genes: ENSCATG00000032377.1 (A0A2K5LVE4)
  4-(trimethylamino)butanoate + 2-oxoglutarate + O2 = carnitine + succinate + CO2 [RHEA:24028]
